L-valine biosynthesis in Hydrogenobacter thermophilus TK-6

Class: Amino-acid biosynthesis. Proteins placed by automatic annotation (unreviewed entries).

Sub-pathway: L-valine from pyruvate
Step 1 of 4: acetolactate synthase (EC 2.2.1.6). Genes: ilvB (HTH_0637, D3DGZ6), ilvH (HTH_0638, D3DGZ7)
  2 pyruvate + H(+) = (2S)-2-acetolactate + CO2 [RHEA:25249]
Step 2 of 4: ketol-acid reductoisomerase (NADP(+)) (EC 1.1.1.86); ketol-acid reductoisomerase [NAD(P)(+)] (EC 1.1.1.383). Genes: ilvC (HTH_1630, D3DJS6)
  (2R)-2,3-dihydroxy-3-methylbutanoate + NADP(+) = (2S)-2-acetolactate + NADPH + H(+) [RHEA:22068]
  (2R,3R)-2,3-dihydroxy-3-methylpentanoate + NADP(+) = (S)-2-ethyl-2-hydroxy-3-oxobutanoate + NADPH + H(+) [RHEA:13493]
Step 3 of 4: dihydroxy-acid dehydratase (EC 4.2.1.9). Genes: ilvD (HTH_0098, D3DFG3)
  (2R,3R)-2,3-dihydroxy-3-methylpentanoate = (S)-3-methyl-2-oxopentanoate + H2O [RHEA:27694]
  (2R)-2,3-dihydroxy-3-methylbutanoate = 3-methyl-2-oxobutanoate + H2O [RHEA:24809]
Step 4 of 4: branched-chain-amino-acid transaminase (EC 2.6.1.42). Genes: ilvE (HTH_0234, D3DFU9)
  L-isoleucine + 2-oxoglutarate = (S)-3-methyl-2-oxopentanoate + L-glutamate [RHEA:24801]
  L-valine + 2-oxoglutarate = 3-methyl-2-oxobutanoate + L-glutamate [RHEA:24813]
  L-leucine + 2-oxoglutarate = 4-methyl-2-oxopentanoate + L-glutamate [RHEA:18321]
